LPS O-antigen biosynthesis in Marinobacter adhaerens HP15

Class: Bacterial outer membrane biogenesis. Proteins placed by automatic annotation (unreviewed entries).

Member: dTDP-4-dehydrorhamnose reductase (EC 1.1.1.133). Genes: HP15_633 (E4PP85), rfbD (HP15_p187g49, E4PS11)
  dTDP-beta-L-rhamnose + NADP(+) = dTDP-4-dehydro-beta-L-rhamnose + NADPH + H(+) [RHEA:21796]
Member: UDP-N-acetylglucosamine--undecaprenyl-phosphate N-acetylglucosaminephosphotransferase (EC 2.7.8.33). Genes: wecA (HP15_p187g72, E4PS34)
  di-trans,octa-cis-undecaprenyl phosphate + UDP-N-acetyl-alpha-D-glucosamine = N-acetyl-alpha-D-glucosaminyl-di-trans,octa-cis-undecaprenyl diphosphate + UMP [RHEA:28090]
